Organism: Adhaeribacter radiodurans KUDC8001, genome GCF_014075995.1 (Bacteroidota); 9 of 9 orthologous groups of one pathway present.

- LpxA, Acyl-[acyl carrier protein]--UDP-N-acetylglucosamine O-acyltransferase (COG1043; EC 2.3.1.129): HUW48_RS19260 (WP_182412488.1, 264 aa)
- LpxC, UDP-3-O-acyl-N-acetylglucosamine deacetylase (COG0774; EC 3.5.1.108): HUW48_RS19255 (WP_182412487.1, 465 aa)
- LpxD, UDP-3-O-[3-hydroxymyristoyl] glucosamine N-acyltransferase (COG1044; EC 2.3.1.191): HUW48_RS05140 (WP_182414654.1, 220 aa), HUW48_RS19250 (WP_182412486.1, 340 aa)
- LpxB, Lipid A disaccharide synthetase (COG0763; EC 2.4.1.182): HUW48_RS21125 (WP_182412815.1, 373 aa)
- LpxK, Tetraacyldisaccharide-1-P 4'-kinase (Lipid A 4'-kinase) (COG1663; EC 2.7.1.130): HUW48_RS09680 (WP_182415472.1, 348 aa)
- KdsA, 3-deoxy-D-manno-octulosonic acid (KDO) 8-phosphate synthase (COG2877; EC 2.5.1.55): HUW48_RS07975 (WP_182415175.1, 270 aa)
- KdsB, CMP-2-keto-3-deoxyoctulosonic acid synthetase (COG1212; EC 2.7.7.38): HUW48_RS16015 (WP_182411911.1, 245 aa)
- KdtA, 3-deoxy-D-manno-octulosonic-acid transferase (COG1519; EC 2.4.99.12;EC 2.4.99.13): HUW48_RS07770 (WP_182415137.1, 420 aa)
- LpxP, Palmitoleoyl-ACP: Kdo2-lipid-IV acyltransferase (COG1560; EC 2.3.1.242): HUW48_RS15015 (WP_182411721.1, 297 aa)

Pathway or system: Lipid A biosynthesis.
